# RNA biosynthesis > transcriptional regulation > transcription factor (TCX/CPP)

Organism: Arabidopsis thaliana
Source: MapMan bin assignment (MapMan store resource 532)

Genes assigned to this bin (8):
- AT3G16160 (Tesmin/TSO1-like CXC domain-containing protein)
- TCX2 (TESMIN/TSO1-like CXC 2)
- AT4G29000 (Tesmin/TSO1-like CXC domain-containing protein)
- AT5G25790 (Tesmin/TSO1-like CXC domain-containing protein)
- TSO1 (Tesmin/TSO1-like CXC domain-containing protein)
- AT2G20110 (Tesmin/TSO1-like CXC domain-containing protein)
- AT3G04850 (Tesmin/TSO1-like CXC domain-containing protein)
- SOL1

Identifier: 15.5.9
Parent bin: RNA biosynthesis > transcriptional regulation
